Multi-process regulation > phosphatidylinositol and inositol phosphate system > biosynthesis > inositol phosphate kinase activities > inositol polyphosphate kinase (ITPK)
Triticum dicoccoides, MapMan bin assignment (PLAZA 5.0)

Identifier: 27.5.1.5.3
Parent bin: Multi-process regulation > phosphatidylinositol and inositol phosphate system > biosynthesis > inositol phosphate kinase activities

Genes assigned to this bin (10):
LOC119337486, LOC119348963, LOC119294902, TRIDC7AG019460, LOC119285016, TRIDC1AG049160, LOC119291113, TRIDC7BG009300, TRIDC1AG029430, LOC119286815
